# RNA processing > pre-mRNA splicing > U6-associated LSm accessory ribonucleoprotein complex > component LSm6

Organism: Quercus lobata
Source: MapMan bin assignment (PLAZA 5.0)

Genes assigned to this bin (1):
- LOC115951346 (sm-like protein LSM36B)

Identifier: 16.2.3.6
Parent bin: RNA processing > pre-mRNA splicing > U6-associated LSm accessory ribonucleoprotein complex
